MapMan bin: Protein modification > phosphorylation > AGC protein kinase superfamily > protein kinase (AGC-VIII)
Species: Dioscorea dumetorum
Database: MapMan bin assignment (PLAZA 5.0)
Identifier: 18.4.6.5
Parent bin: Protein modification > phosphorylation > AGC protein kinase superfamily

Genes assigned to this bin (32):
- DDU003G0007
- DDU035G0007
- DDU049G0522
- DDU054G0006
- DDU102G0302
- DDU104G0012
- DDU115G0035
- DDU127G0005
- DDU130G0004
- DDU221G0008
- DDU360G0011
- DDU473G0040
- DDU496G0021
- DDU501G0034
- DDU506G0100
- DDU527G0006
- DDU550G0358
- DDU556G0937
- DDU556G1113
- DDU556G1392
- DDU565G0259
- DDU570G0009
- DDU643G0042
- DDU681G0146
- DDU693G0446
- DDU739G0096
- DDU775G0051
- DDU785G0004
- DDU854G0009
- DDU871G0004
- DDU879G0338
- DDU888G0088
